UMP biosynthesis via salvage pathway in Leptotrombidium deliense

Class: Pyrimidine metabolism. Proteins placed by automatic annotation (unreviewed entries).

Sub-pathway: UMP from uridine
Step 1 of 1: uridine/cytidine kinase (EC 2.7.1.48). Genes: B4U80_06619 (A0A443SBU0), B4U80_03832 (A0A443SU34)
  uridine + ATP = UMP + ADP + H(+) [RHEA:16825]
  cytidine + ATP = CMP + ADP + H(+) [RHEA:24674]
